NAD(+) biosynthesis in Treponema porcinum

Class: Cofactor biosynthesis. Proteins placed by automatic annotation (unreviewed entries).

Sub-pathway: nicotinate D-ribonucleotide from nicotinate
Step 1 of 1: nicotinate phosphoribosyltransferase (EC 6.3.4.21). Genes: SAMN02745149_01642 (A0A1T4LMY2)
  5-phospho-alpha-D-ribose 1-diphosphate + nicotinate + ATP + H2O = nicotinate beta-D-ribonucleotide + ADP + phosphate + diphosphate [RHEA:36163]

Sub-pathway: deamido-NAD(+) from nicotinate D-ribonucleotide
Step 1 of 1: nicotinate-nucleotide adenylyltransferase (EC 2.7.7.18). Genes: nadD (SAMN02745149_00537, A0A1T4JKZ3)
  nicotinate beta-D-ribonucleotide + ATP + H(+) = deamido-NAD(+) + diphosphate [RHEA:22860]

Sub-pathway: NAD(+) from deamido-NAD(+) (L-Gln route)
Step 1 of 1: NAD(+) synthase (glutamine-hydrolyzing) (EC 6.3.5.1). Genes: nadE (SAMN02745149_01662, A0A1T4LPA2)
  deamido-NAD(+) + L-glutamine + ATP + H2O = L-glutamate + AMP + diphosphate + NAD(+) + H(+) [RHEA:24384]
